Organism: Boechera stricta
Source: PlantRegMap
Method: promoter motif matches that lie in conserved elements or pass the FunTFBS conservation filter

Targets with a functional binding site (FunTFBS) (88):
Bostr.0556s0196, Bostr.0556s0369, Bostr.0568s0568, Bostr.0597s0045, Bostr.0597s0058, Bostr.0597s0193, Bostr.10199s0113, Bostr.10273s0234, Bostr.10273s0377, Bostr.10273s0483, Bostr.1040s0075, Bostr.12302s0141, Bostr.13129s0237, Bostr.13129s0285, Bostr.13671s0222, Bostr.13671s0361, Bostr.13671s0396, Bostr.13671s0442, Bostr.14419s0045, Bostr.1460s0124, Bostr.15654s0004, Bostr.15697s0007, Bostr.15774s0112, Bostr.17775s0019, Bostr.18473s0193,
Bostr.19424s0342, Bostr.20903s0002, Bostr.2128s0101, Bostr.22157s0101, Bostr.22252s0282, Bostr.23794s0098, Bostr.23794s0351, Bostr.23794s0453, Bostr.23794s0475, Bostr.23794s0633, Bostr.23794s0693, Bostr.23794s0738, Bostr.23794s0860, Bostr.23794s0867, Bostr.2392s0064, Bostr.24513s0184, Bostr.25219s0278, Bostr.25219s0386, Bostr.25463s0112, Bostr.25494s0015, Bostr.25542s0093, Bostr.25849s0018, Bostr.26527s0167, Bostr.26527s0216, Bostr.26527s0334,
Bostr.26613s0008, Bostr.26675s0076, Bostr.26675s0133, Bostr.26675s0314, Bostr.26675s0387, Bostr.26833s0051, Bostr.26959s0047, Bostr.26959s0070, Bostr.27895s0015, Bostr.28625s0279, Bostr.2902s0216, Bostr.2902s0242, Bostr.29246s0002, Bostr.29827s0110, Bostr.30057s0080, Bostr.3148s0120, Bostr.3288s0122, Bostr.3359s0059, Bostr.3640s0141, Bostr.4825s0010, Bostr.5325s0018, Bostr.6251s0127, Bostr.6251s0149, Bostr.6251s0151, Bostr.6758s0064,
Bostr.6864s0040, Bostr.7128s0289, Bostr.7365s0052, Bostr.7365s0053, Bostr.7867s0175, Bostr.7867s0753, Bostr.7867s0998, Bostr.7867s1122, Bostr.7867s1123, Bostr.7903s0133, Bostr.7903s0166, Bostr.9345s0027, Bostr.9345s0067

Targets with a motif in a conserved element (330):
Bostr.7867s1565, Bostr.28794s0021, Bostr.13671s0257, Bostr.6251s0126, Bostr.26959s0205, Bostr.7867s1413, Bostr.15774s0171, Bostr.20055s0077, Bostr.22252s0012, Bostr.7867s0888, Bostr.13129s0389, Bostr.2902s0312, Bostr.13129s0189, Bostr.8819s0046, Bostr.25219s0546, Bostr.28625s0146, Bostr.6864s0074, Bostr.25993s0567, Bostr.29514s0023, Bostr.15774s0228, Bostr.3288s0129, Bostr.20332s0005, Bostr.23794s0624, Bostr.26833s0676, Bostr.7128s0384,
Bostr.13158s0325, Bostr.7305s0070, Bostr.0568s0569, Bostr.26959s0287, Bostr.0568s0216, Bostr.19424s0155, Bostr.20903s0056, Bostr.5325s0008, Bostr.15697s0098, Bostr.0568s0148, Bostr.13129s0474, Bostr.0568s0243, Bostr.7128s0604, Bostr.13158s0202, Bostr.2570s0301, Bostr.0124s0194, Bostr.7867s0964, Bostr.23794s0705, Bostr.25219s0413, Bostr.26527s0103, Bostr.10040s0151, Bostr.24399s0056, Bostr.10273s0418, Bostr.20129s0278, Bostr.15697s0314,
Bostr.15697s0246, Bostr.26833s0458, Bostr.26833s0363, Bostr.27991s0196, Bostr.2902s0260, Bostr.19424s0351, Bostr.7200s0045, Bostr.19046s0017, Bostr.7867s1268, Bostr.10273s0384, Bostr.22252s0011, Bostr.19424s0565, Bostr.30275s0283, Bostr.4824s0044, Bostr.19424s1101, Bostr.25993s0107, Bostr.22157s0146, Bostr.19424s0421, Bostr.10040s0321, Bostr.12659s0206, Bostr.25219s0261, Bostr.25219s0455, Bostr.6864s0158, Bostr.7867s0220, Bostr.26959s0368,
Bostr.12659s0287, Bostr.10064s0028, Bostr.0697s0138, Bostr.19046s0051, Bostr.26833s0459, Bostr.10040s0225, Bostr.2902s0247, Bostr.19046s0082, Bostr.13129s0047, Bostr.29223s0019, Bostr.20910s0002, Bostr.0568s0513, Bostr.1460s0202, Bostr.15697s0094, Bostr.27895s0138, Bostr.6864s0235, Bostr.10273s0417, Bostr.26675s0422, Bostr.7867s1235, Bostr.22252s0219, Bostr.11793s0104, Bostr.0556s0266, Bostr.3279s0029, Bostr.0556s0414, Bostr.26675s0264,
Bostr.30275s0184, Bostr.7867s1110, Bostr.7867s1582, Bostr.30275s0269, Bostr.20129s0328, Bostr.7867s1612, Bostr.6864s0202, Bostr.6251s0042, Bostr.19424s0143, Bostr.12659s0158, Bostr.20129s0330, Bostr.10040s0226, Bostr.12659s0379, Bostr.26675s0068, Bostr.10040s0340, Bostr.7128s0421, Bostr.30275s0178, Bostr.7128s0280, Bostr.7867s0737, Bostr.25993s0095, Bostr.27895s0164, Bostr.28794s0024, Bostr.10064s0029, Bostr.15697s0168, Bostr.28794s0020,
Bostr.10273s0032, Bostr.0697s0045, Bostr.29044s0064, Bostr.10089s0018, Bostr.2902s0222, Bostr.23794s0536, Bostr.30057s0006, Bostr.0124s0050, Bostr.3359s0163, Bostr.2021s0034, Bostr.25993s0503, Bostr.11793s0068, Bostr.22157s0096, Bostr.7867s1361, Bostr.7867s1037, Bostr.10199s0132, Bostr.26527s0352, Bostr.7128s0379, Bostr.22252s0277, Bostr.12659s0164, Bostr.15774s0327, Bostr.0556s0198, Bostr.3288s0193, Bostr.10273s0261, Bostr.11793s0133,
Bostr.8111s0001, Bostr.10089s0014, Bostr.26675s0421, Bostr.26959s0074, Bostr.0556s0542, Bostr.7867s1428, Bostr.13671s0161, Bostr.2983s0169, Bostr.18473s0022, Bostr.12659s0414, Bostr.4824s0045, Bostr.0124s0198, Bostr.30057s0024, Bostr.20129s0046, Bostr.14881s0011, Bostr.0556s0373, Bostr.7867s1371, Bostr.18351s0015, Bostr.3148s0090, Bostr.14419s0053, Bostr.3640s0120, Bostr.20129s0463, Bostr.0556s0655, Bostr.13129s0250, Bostr.19424s0024,
Bostr.25463s0016, Bostr.0556s0069, Bostr.15774s0045, Bostr.3288s0141, Bostr.25993s0290, Bostr.7867s1573, Bostr.2570s0209, Bostr.26833s0545, Bostr.26833s0376, Bostr.7867s0693, Bostr.2902s0326, Bostr.1460s0110, Bostr.2570s0119, Bostr.2128s0131, Bostr.1460s0107, Bostr.2021s0008, Bostr.2902s0230, Bostr.20129s0382, Bostr.20129s0375, Bostr.0697s0055, Bostr.22252s0210, Bostr.13129s0418, Bostr.20055s0073, Bostr.2128s0108, Bostr.13671s0311,
Bostr.0556s0773, Bostr.26527s0251, Bostr.29827s0102, Bostr.7867s0987, Bostr.0556s0396, Bostr.19424s0092, Bostr.18351s0121, Bostr.25993s0371, Bostr.10199s0025, Bostr.3640s0076, Bostr.26527s0447, Bostr.15697s0218, Bostr.19424s0810, Bostr.2983s0004, Bostr.6864s0205, Bostr.8819s0144, Bostr.3148s0242, Bostr.2570s0051, Bostr.27991s0117, Bostr.13175s0070, Bostr.25219s0126, Bostr.9638s0058, Bostr.23794s0413, Bostr.25463s0211, Bostr.11793s0057,
Bostr.26833s0007, Bostr.13129s0379, Bostr.26527s0314, Bostr.0556s0489, Bostr.26959s0115, Bostr.26959s0277, Bostr.2570s0244, Bostr.25993s0418, Bostr.23794s0432, Bostr.26959s0017, Bostr.2021s0039, Bostr.3288s0110, Bostr.26527s0428, Bostr.26675s0042, Bostr.29223s0199, Bostr.25463s0177, Bostr.10199s0114, Bostr.7867s0764, Bostr.18351s0234, Bostr.7867s0963, Bostr.8705s0015, Bostr.26833s0625, Bostr.15654s0049, Bostr.26833s0214, Bostr.25849s0016,
Bostr.29827s0176, Bostr.25993s0372, Bostr.29827s0016, Bostr.25463s0419, Bostr.19424s0272, Bostr.25542s0123, Bostr.7128s0224, Bostr.2570s0232, Bostr.23794s0463, Bostr.7867s0323, Bostr.13158s0184, Bostr.7128s0121, Bostr.29246s0025, Bostr.7867s0815, Bostr.7128s0528, Bostr.7867s0728, Bostr.7867s0960, Bostr.15860s0005, Bostr.26833s0641, Bostr.3359s0092, Bostr.29827s0111, Bostr.0597s0141, Bostr.30275s0054, Bostr.26833s0440, Bostr.7867s0602,
Bostr.26675s0215, Bostr.25993s0592, Bostr.26833s0267, Bostr.20055s0023, Bostr.8819s0080, Bostr.15697s0224, Bostr.23794s0247, Bostr.7867s0864, Bostr.7867s1229, Bostr.27895s0052, Bostr.10064s0041, Bostr.26527s0173, Bostr.12659s0339, Bostr.2392s0061, Bostr.7867s0228, Bostr.19424s0600, Bostr.13671s0386, Bostr.2902s0173, Bostr.18351s0002, Bostr.12863s0002, Bostr.25542s0102, Bostr.25993s0539, Bostr.13208s0023, Bostr.13158s0179, Bostr.0568s0152,
Bostr.19424s0487, Bostr.15697s0411, Bostr.7903s0026, Bostr.24340s0004, Bostr.0568s0154, Bostr.30275s0335, Bostr.7128s0223, Bostr.2983s0156, Bostr.2570s0048, Bostr.30057s0082, Bostr.0556s0031, Bostr.0568s0122, Bostr.13129s0254, Bostr.7867s1511, Bostr.11793s0090, Bostr.7867s1597, Bostr.23794s0541, Bostr.12659s0144, Bostr.24513s0101, Bostr.5022s0147, Bostr.7903s0139, Bostr.28625s0254, Bostr.13158s0216, Bostr.2570s0203, Bostr.12659s0056,
Bostr.26675s0141, Bostr.15774s0256, Bostr.20505s0031, Bostr.23794s0590, Bostr.19046s0033

Regulon: Bostr.3640s0180 targets
